Pathway: Glycosaminoglycan biosynthesis - heparan sulfate / heparin - Chroicocephalus ridibundus (black-headed gull)
KEGG pathway crid00534
Organism: Chroicocephalus ridibundus (black-headed gull) (Eukaryotes > Animals > Birds > other Neoaves)
Genes are placed on KEGG's reference pathway by orthology. The organism may not use every step.
Only part of this genome's gene assignments is listed here.
Class: Metabolism > Glycan biosynthesis and metabolism

[Glycosaminoglycan biosynthesis, linkage tetrasaccharide (module M00057, complete in this genome)]
(1) [Protein]-L-serine => (Xyl)1 (Ser)1. UDP-D-xylose + [Protein]-L-serine <=> UDP + G00154 (R05925, EC 2.4.2.26). Catalysed by protein xylosyltransferase: XYLT1 (134519565), XYLT2 (134523326).
(2) (Xyl)1 (Ser)1 => (Gal)1 (Xyl)1 (Ser)1. UDP-D-galactose + G00154 <=> UDP + G00155 (R05926, EC 2.4.1.133). Catalysed by xylosylprotein 4-beta-galactosyltransferase: B4GALT7 (134521893).
(3) (Gal)1 (Xyl)1 (Ser)1 => (Gal)2 (Xyl)1 (Ser)1. UDP-D-galactose + G00155 <=> UDP + G00156 (R05927, EC 2.4.1.134). Catalysed by galactosylxylosylprotein 3-beta-galactosyltransferase: B3GALT6 (134523989).
(4) (Gal)2 (Xyl)1 (Ser)1 => (Gal)2 (GlcA)1 (Xyl)1 (Ser)1. UDP-D-glucuronate + G00156 <=> UDP + G00157 (R05928, EC 2.4.1.135). Catalysed by galactosylgalactosylxylosylprotein 3-beta-glucuronosyltransferase 3: B3GAT3 (134508097).

[Glycosaminoglycan biosynthesis, heparan sulfate backbone (module M00059, complete in this genome)]
(1) (Gal)2 (GlcA)1 (Xyl)1 (Ser)1 => (Gal)2 (GlcA)1 (GlcNAc)1 (Xyl)1 (Ser)1. UDP-N-acetyl-D-glucosamine + G00157 <=> UDP + G00162 (R05930, EC 2.4.1.223). Catalysed by alpha-1,4-N-acetylglucosaminyltransferase EXTL2: EXTL2 (134519788); alpha-1,4-N-acetylglucosaminyltransferase EXTL3: EXTL3 (134513671).
(2) (Gal)2 (GlcA)1 (GlcNAc)1 (Xyl)1 (Ser)1 => (Gal)2 (GlcA)2 (GlcNAc)1 (Xyl)1 (Ser)1. UDP-D-glucuronate + G00162 <=> UDP + G00163 (R05935, EC 2.4.1.225). Catalysed by glucuronyl/N-acetylglucosaminyl transferase EXT1: EXT1 (134512216), EXTL1 (134525323); glucuronyl/N-acetylglucosaminyl transferase EXT2: EXT2 (134514692).
(3) (Gal)2 (GlcA)2 (GlcNAc)1 (Xyl)1 (Ser)1 => (Gal)2 (GlcA)2 (GlcNAc)2 (Xyl)1 (Ser)1. UDP-N-acetyl-D-glucosamine + G00163 <=> UDP + G00164 (R05936, EC 2.4.1.224). Catalysed by alpha-1,4-N-acetylglucosaminyltransferase EXTL3: EXTL3.

[Further reactions]
* G00164 + UDP-D-glucuronate <=> G00165 + UDP (R10138, EC 2.4.1.225). Catalysed by glucuronyl/N-acetylglucosaminyl transferase EXT1: EXT1, EXTL1; glucuronyl/N-acetylglucosaminyl transferase EXT2: EXT2.
* G00165 + UDP-N-acetyl-D-glucosamine <=> G13062 + UDP (R10139, EC 2.4.1.224). Catalysed by glucuronyl/N-acetylglucosaminyl transferase EXT1: EXT1, EXTL1; glucuronyl/N-acetylglucosaminyl transferase EXT2: EXT2.

[Other genes on the map]
* GLCE (134520587): heparosan-N-sulfate-glucuronate 5-epimerase [K01793; EC 5.1.3.17]
* HS2ST1 (134519800): heparan sulfate 2-O-sulfotransferase HS2ST1 [K02513; EC 2.8.2.-]
* HS6ST1 (134517172): heparan sulfate 6-O-sulfotransferase HS6ST1 [K02514; EC 2.8.2.-]
* NDST1 (134522026): heparan sulfate N-deacetylase/N-sulfotransferase NDST1 [K02576; EC 3.5.1.-, 2.8.2.8]
* NDST2 (134516960): heparan sulfate N-deacetylase/N-sulfotransferase NDST2 [K02577; EC 3.5.1.-, 2.8.2.8]
* 134516347: heparan sulfate N-deacetylase/N-sulfotransferase NDST3 [K02578; EC 3.5.1.-, 2.8.2.8]
* NDST4 (134516455): heparan sulfate N-deacetylase/N-sulfotransferase NDST4 [K02579; EC 3.5.1.-, 2.8.2.8]
* HS3ST2 (134519873): [heparan sulfate]-glucosamine 3-sulfotransferase 2 [K07808; EC 2.8.2.29]
* 134523487: heparan sulfate glucosamine 3-O-sulfotransferase 3A1-like [K07809; EC 2.8.2.30]
* HS6ST2 (134521055): heparan sulfate 6-O-sulfotransferase HS6ST2 [K08102; EC 2.8.2.-]
* HS6ST3 (134516376): heparan sulfate 6-O-sulfotransferase HS6ST3 [K08103; EC 2.8.2.-]
* HS3ST5 (134513293): [heparan sulfate]-glucosamine 3-sulfotransferase 5 [K08104; EC 2.8.2.23]

[Modules complete in this genome]
* Glycosaminoglycan biosynthesis, linkage tetrasaccharide (M00057)
* Glycosaminoglycan biosynthesis, heparan sulfate backbone (M00059)
